# Protein translocation > chloroplast > inner envelope TIC translocation system > TIC-20 complex > Tic20-I/IV component

Organism: Arabidopsis thaliana
Source: MapMan bin assignment (Mercator4 X4, Ensembl Plants 39)

Genes assigned to this bin (3):
- AT1G04945 (HIT-type Zinc finger family protein)
- Tic20-I (translocon at the inner envelope membrane of chloroplasts 20)
- Tic20-IV (translocon at the inner envelope membrane of chloroplasts 20-IV)

Identifier: 23.1.3.1.1
Parent bin: Protein translocation > chloroplast > inner envelope TIC translocation system > TIC-20 complex
